Organism: Trifolium pratense
Source: MapMan bin assignment (PLAZA 5.0)

Genes assigned to this bin (1):
- TPR.G13590

MapMan bin: RNA processing > pre-mRNA splicing > U2-type-intron-specific major spliceosome > U1 small nuclear ribonucleoprotein particle (snRNP) > accessory protein activities > pre-mRNA splicing factor (RBM25)
Identifier: 16.2.1.1.5.1
Parent bin: RNA processing > pre-mRNA splicing > U2-type-intron-specific major spliceosome > U1 small nuclear ribonucleoprotein particle (snRNP) > accessory protein activities
